Ptpn6
Organism: Mus musculus (translated from human by orthology)
Identifier: P29351
Protein name: Tyrosine-protein phosphatase non-receptor type 6

Regulation collected from pathway and interaction resources:
Ptpn6 (Tyrosine-protein phosphatase non-receptor type 6) acts on Ptpn6 [CancerCellMap, HINT, HPRD, NetPath, SPIKE; PMID 7518460, 23296072, 23514039, 11920268, 8574854, 9151699, 9531263, 9842885, 9973385, 10835420, 10903736, 11356834, 11714803, 11812650, 14500659, 19171907, 7539038, 7618087, 9065461, 9162089, 9520455, 9528781]
Lck (Proto-oncogene tyrosine-protein kinase LCK) activates Ptpn6 [BioGRID, HINT, HPRD, HPRD-phos, IntAct, Kinexus, PhosphoNetworks, PhosphoPoint, PhosphoSite, RLIMS-P, SIGNOR, SPIKE, Sparser, TCRcuration, Wang, iPTMnet, phosphoELM; PMID 11294838, 8114715, 10617656, 16497976, 7512963, 10488096, 10574931, 12468540, 8692915, 19167335, 14699166, 14757045, 23071622, 32439954, 16189514, 12459785, 16231973, 23109003]
Lyn (Tyrosine-protein kinase Lyn) activates Ptpn6 [Adhesome, BioGRID, HINT, HPRD, HPRD-phos, NetPath, NetworKIN, PhosphoPoint, PhosphoSite, REACH, SIGNOR, Sparser, Wang, dbPTM, iPTMnet; PMID 10574931, 19171907, 22624718, 10488096, 12468540, 8114715, 8692915, 11042209, 14699166, 14757045, 17570479, 28811476, 30116247, 30941127, 31057544, 32637990, 18083107, 19690332]
Src (Proto-oncogene tyrosine-protein kinase Src) activates (majority of sources) or inhibits Ptpn6 [Adhesome, BEL-Large-Corpus, BioGRID, HINT, HPRD, InnateDB, Kinexus, Li2012, PhosphoPoint, PhosphoSite, SIGNOR, Wang, iPTMnet, phosphoELM; PMID 9261115, 14699166, 10871605, 12468645, 8647855, 10488096, 10574931, 12468540, 14757045, 7512963, 8114715, 8692915, 14551136, 16649996, 17675340, 25535246, 34010642, 15212693]
Abl1 (Tyrosine-protein kinase ABL1) activates Ptpn6 [Adhesome, HPRD, HPRD-phos, PhosphoPoint, PhosphoSite, SIGNOR, SPIKE, Wang, iPTMnet, phosphoELM; PMID 8692915, 10488096, 10574931, 12468540, 16497976, 7512963, 8114715, 14699166, 14757045, 20841568]
Insr (Insulin receptor) activates Ptpn6 [Adhesome, HPRD, HPRD-phos, Kinexus, NetworKIN, PhosphoPoint, PhosphoSite, SIGNOR, Sparser, Wang, iPTMnet, phosphoELM; PMID 12468540, 7512963, 8114715, 8692915, 16497976, 14699166, 14757045, 17570479, 18377662]
Sirpa (Tyrosine-protein phosphatase non-receptor type substrate 1) inhibits Ptpn6 [Adhesome, BioGRID, HINT, HPRD, Lit-BM-17, SPIKE; PMID 10660565, 10660620, 16920950, 17954568, 18233962, 14662855, 8943344, 9632768, 16189514]
Sirpb1b inhibits Ptpn6 [Adhesome, BioGRID, HINT, HPRD, Lit-BM-17, SPIKE; PMID 10660565, 10660620, 16920950, 17954568, 18233962, 14662855, 8943344, 9632768, 16189514]
Syk (Tyrosine-protein kinase SYK) inhibits Ptpn6 [Adhesome, HINT, HPRD, InnateDB, PhosphoPoint, SPIKE; PMID 10072516, 10458769, 10592173, 10747947, 11356834, 12763134, 10871605, 16189514]
Cd22 (B-cell receptor CD22) activates Ptpn6 [BioGRID, HINT, HPRD, InnateDB, KEGG, NetPath, SPIKE, Wang; PMID 11356834, 8627166, 9890995, 15588985, 7618087, 11551923, 17145710]
Egfr (Epidermal growth factor receptor) acts on Ptpn6 [CancerCellMap, HINT, HPRD, NetPath, PhosphoPoint, SPIKE, Wang; PMID 7518460, 7673163, 22973453, 25187647, 28065597, 9733788, 9287352]
Fcgr2b activates Ptpn6 [HINT, HPRD, IntAct, Lit-BM-17, SPIKE, Wang; PMID 8577729, 9603468, 7716523, 9148918, 16189514]
Kdr (Vascular endothelial growth factor receptor 2) acts on Ptpn6 [HINT, HPRD, PhosphoPoint, SIGNOR; PMID 18377662, 28065597, 16453023, 9405464, 18840653]
Epor (Erythropoietin receptor) activates Ptpn6 [Cui2007, DOMINO, HINT, HPRD, IntAct, SPIKE, Wang; PMID 7228577, 7528577, 7889566, 7528537]
Kit (Mast/stem cell growth factor receptor Kit) acts on Ptpn6 [HINT, HPRD, LMPID, NetPath, PhosphoPoint, SPIKE, Wang; PMID 12614164, 7684496, 9528781, 23416972]
Pdcd1 (Programmed cell death protein 1) activates Ptpn6 [KEGG, KEGG-MEDICUS, TCRcuration, Wang; PMID 11160222, 15240681, 15358536, 23109003]
Tyk2 acts on Ptpn6 [HPRD, InnateDB, PhosphoPoint, SPIKE; PMID 7629131, 8780698, 8524272, 16189514]
Zap70 (Tyrosine-protein kinase ZAP-70) acts on Ptpn6 [HPRD, InnateDB, PhosphoPoint, SPIKE; PMID 10458769, 8638162, 12763134, 16189514]
Gab2 activates Ptpn6 [Cui2007, HPRD, NetPath, SPIKE, Wang; PMID 11812650, 11895767, 19171907]
Jak1 acts on Ptpn6 [HPRD, InnateDB, PhosphoPoint, Wang; PMID 7629131, 9520455, 8524272]
Mapk1 (Mitogen-activated protein kinase 1) inhibits Ptpn6 [TCRcuration; PMID 12459785, 16231973, 23109003]
Mapk3 (Mitogen-activated protein kinase 3) inhibits Ptpn6 [TCRcuration; PMID 12459785, 16231973, 23109003]
Prkca activates (majority of sources) or inhibits Ptpn6 [Adhesome, HPRD, Kinexus, PhosphoNetworks, PhosphoPoint, PhosphoSite, SIGNOR, Wang, iPTMnet, phosphoELM; PMID 11781100, 15269224, 25876760]
Siglec10 (Sialic acid-binding Ig-like lectin 10) activates Ptpn6 [HPRD, InnateDB, KEGG, Wang; PMID 12163025, 11328818, 11733002]
Vav1 (Proto-oncogene vav) inhibits Ptpn6 [Adhesome, HPRD, SPIKE; PMID 10592173, 8632004, 16189514]
Cbl (E3 ubiquitin-protein ligase CBL) inhibits Ptpn6 [Adhesome, HPRD; PMID 11157475, 12176909]
Ctla4 acts on Ptpn6 [KEGG, TCRcuration, Wang; PMID 23109003, 9256472]
Fyn (Tyrosine-protein kinase Fyn) activates Ptpn6 [NetworKIN, SIGNOR, Sparser; PMID 17570479, 28811476]
Jak2 (Tyrosine-protein kinase JAK2) activates Ptpn6 [BioGRID, HPRD, InnateDB, PhosphoPoint, Wang; PMID 10772872, 8943354]
Kir3dl1 activates Ptpn6 [Cui2007, InnateDB, KEGG, Wang; PMID 15187115, 18574028]
Kir3dl2 activates Ptpn6 [Cui2007, InnateDB, KEGG, Wang; PMID 15187115, 18574028]
Pag1 (Phosphoprotein associated with glycosphingolipid-enriched microdomains 1) acts on Ptpn6 [HPRD, Sparser; PMID 10790433, 23848432]
Pecam1 (Platelet endothelial cell adhesion molecule) activates Ptpn6 [HINT, HPRD, KEGG, Lit-BM-17; PMID 10350061, 9774457]
Ptk2b (Protein-tyrosine kinase 2-beta) acts on Ptpn6 [Adhesome, HPRD, PhosphoPoint; PMID 10521452, 10747947]
Actn1 (Alpha-actinin-1) inhibits Ptpn6 [Adhesome, HPRD; PMID 15070900]
Bcr (Breakpoint cluster region protein) acts on Ptpn6 [HPRD, PhosphoPoint; PMID 9211920]
Capn1 (Calpain-1 catalytic subunit) inhibits Ptpn6 [Adhesome, Wang; PMID 9813145]
Cd247 (T-cell surface glycoprotein CD3 zeta chain) activates Ptpn6 [HPRD, Wang; PMID 14672952]
Cdk2 (Cyclin-dependent kinase 2) inhibits Ptpn6 [RLIMS-P, SIGNOR, iPTMnet; PMID 18617527]
Fas (Tumor necrosis factor receptor superfamily member 6) activates Ptpn6 [Cui2007, HPRD, Wang; PMID 11786908]
Flt3 acts on Ptpn6 [HPRD, PhosphoPoint; PMID 15831474]
Jak3 acts on Ptpn6 [HPRD, PhosphoPoint, Wang; PMID 9520455]
Klrc1 activates Ptpn6 [HPRD, Wang; PMID 9485206]
Klrc2 activates Ptpn6 [HPRD, Wang; PMID 9485206]
Klrc3 activates Ptpn6 [HPRD, Wang; PMID 9485206]
Map3k4 (Mitogen-activated protein kinase kinase kinase 4) acts on Ptpn6 [PhosphoPoint, SPIKE; PMID 15601262]
Ntrk1 (High affinity nerve growth factor receptor) acts on Ptpn6 [PhosphoPoint, SPIKE; PMID 15557341]
Prkcd (Protein kinase C delta type) activates Ptpn6 [HPRD, PhosphoPoint, Wang; PMID 11723252]
Prkcq (Protein kinase C theta type) inhibits (majority of sources) or activates Ptpn6 [SIGNOR, Wang; PMID 35258455]
Prkd1 (Serine/threonine-protein kinase D1) activates Ptpn6 [Sparser, Wang; PMID 29883688]
Prkg2 activates Ptpn6 [PhosphoSite, SIGNOR; PMID 21177494]
Ptpn1 (Tyrosine-protein phosphatase non-receptor type 1) acts on Ptpn6 [DEPOD; PMID 21123182]
Vav2 (Guanine nucleotide exchange factor VAV2) inhibits Ptpn6 [Adhesome; PMID 10592173]
Vav3 (Guanine nucleotide exchange factor VAV3) inhibits Ptpn6 [Adhesome, Cui2007, Wang; PMID 10592173]
Signalling regulators without a cited paper, each activates Ptpn6: B2m, Cd3d, Cd3e, Cd3g, Cd4, Cd8a, Cd8b, Egf, Epo, Gnb1, Gng2, H2-D1, H2-Ea, H2-Eb1, H2-Q10, H2-Q7, H2-T5, Il2, Klrd1, Prkce, Sst [Wang]; Gem, Itga2, Uqcc6 [KEGG]
Signalling regulators without a cited paper, each inhibits Ptpn6: Capn2 [Wang]
Jun (Transcription factor Jun) induces transcription of Ptpn6 [ExTRI, GEREDB, NTNU.Curated; PMID 11278771]
Nfkb1 (Nuclear factor NF-kappa-B p105 subunit) induces transcription of Ptpn6 [ENCODE-proximal, TRRUST, DoRothEA confidence D; PMID 18948549]
Npm1 (Nucleophosmin) induces transcription of Ptpn6 [TRRUST; PMID 16825495]
Pknox1 (Homeobox protein PKNOX1) induces transcription of Ptpn6 [JASPAR, SIGNOR, TRRUST, DoRothEA confidence A; PMID 20864515]
Rela (Transcription factor p65) induces transcription of Ptpn6 [TRRUST, DoRothEA confidence D; PMID 18948549]
Rfx1 (MHC class II regulatory factor RFX1) induces transcription of Ptpn6 [ExTRI, NTNU.Curated; PMID 21719561]
Tfap4 induces transcription of Ptpn6 [ExTRI, NTNU.Curated; PMID 21719561]
Usf1 (Upstream stimulatory factor 1) induces transcription of Ptpn6 [RegNetwork, TRED, TRRUST, DoRothEA confidence A; PMID 12071971]
Usf2 (Upstream stimulatory factor 2) induces transcription of Ptpn6 [RegNetwork, TRED, TRRUST, DoRothEA confidence A; PMID 12071971]
Phosphorylation at Thr394 by Akt1 [PhosphoSite]
Phosphorylation at Tyr536 by Insr [HPRD, KEA, PhosphoSite, SIGNOR, Sparser, phosphoELM; PMID 16497976, 7512963, 12468540, 14699166, 14757045, 8114715, 8692915, 18377662]; Abl1 [HPRD, KEA, PhosphoSite, SIGNOR, phosphoELM; PMID 16497976, 7512963, 12468540, 14699166, 14757045, 8114715, 8692915]; Lck [HPRD, KEA, PhosphoSite, SIGNOR, phosphoELM; PMID 16497976, 7512963, 12468540, 14699166, 14757045, 8114715, 8692915]; Src [HPRD, KEA, Li2012, PhosphoSite, SIGNOR, phosphoELM; PMID 12468540, 14699166, 14757045, 7512963, 8114715, 8692915]; Lyn [PhosphoSite, Sparser; PMID 28811476, 30941127, 31057544]
Phosphorylation at Tyr538 by Lck [HPRD, KEA; PMID 16497976, 8114715, 12468540, 14699166, 14757045, 7512963, 8692915]; Insr [HPRD, KEA; PMID 16497976, 8114715, 12468540, 14699166, 14757045, 7512963, 8692915]; Abl1 [KEA; PMID 12468540, 14699166, 14757045, 7512963, 8114715, 8692915]; Src [KEA; PMID 12468540, 14699166, 14757045, 7512963, 8114715, 8692915]
Phosphorylation at Ser553 by Prkg2 [PhosphoSite, SIGNOR; PMID 21177494]
Phosphorylation at Ser556 by Prkg2 [PhosphoSite, SIGNOR; PMID 21177494]
Phosphorylation at Ser557 by Prkg2 [PhosphoSite, SIGNOR; PMID 21177494]
Phosphorylation at Tyr564 by Lyn [HPRD, KEA, PhosphoSite, REACH, SIGNOR, Sparser, dbPTM; PMID 10488096, 10574931, 12468540, 8114715, 8692915, 14699166, 14757045, 17570479, 30116247, 32637990, 18083107, 19690332]; Lck [HPRD, KEA, PhosphoSite, RLIMS-P, SIGNOR, Sparser, phosphoELM; PMID 8114715, 10488096, 10574931, 12468540, 14699166, 14757045, 8692915, 23071622, 32439954]; Src [BEL-Large-Corpus, KEA, Li2012, PhosphoSite, SIGNOR, phosphoELM; PMID 10488096, 10574931, 12468540, 14699166, 14757045, 8114715, 8692915, 15212693]; Abl1 [HPRD, KEA, SIGNOR, phosphoELM; PMID 10488096, 10574931, 12468540, 8114715, 8692915, 14699166, 14757045]
Phosphorylation at Tyr566 by Abl1 [KEA; PMID 10488096, 10574931, 12468540, 14699166, 14757045, 8114715, 8692915]; Lck [HPRD, KEA, PhosphoNetworks; PMID 8114715, 10488096, 10574931, 12468540, 14699166, 14757045, 8692915]; Src [KEA; PMID 10488096, 10574931, 12468540, 14699166, 14757045, 8114715, 8692915]; Lyn [KEA; PMID 10488096, 10574931, 12468540, 14699166, 14757045, 8114715, 8692915]
Phosphorylation at Ser591 by Prkca [HPRD, KEA, PhosphoSite, SIGNOR, phosphoELM; PMID 15269224]; Cdk2 [PhosphoSite, RLIMS-P; PMID 18617527]; Prkcq [PhosphoSite]
Phosphorylation at Ser593 by Prkca [KEA, PhosphoNetworks; PMID 15269224]
Binding partners, no direction known: Cav1 [Adhesome, HPRD, SPIKE; PMID 12176037, 16189514]; Cblb [Cui2007, Wang]; Cd5 [HPRD, NetPath, SPIKE, Wang; PMID 10082557, 10540344]; Ceacam1 [Adhesome, HPRD, InnateDB, SPIKE, Wang; PMID 18836450, 9867848, 16189514]; Ceacam2 [Adhesome, HPRD, InnateDB, SPIKE, Wang; PMID 18836450, 9867848, 16189514]; Cited1 [Cui2007, Wang]; Cxcr4 [HPRD, SPIKE, Wang; PMID 10506573, 16189514]; Dok1 [Cui2007, HPRD, Wang; PMID 10585470]; Elk3 [Cui2007, Wang]; Grb10 [Cui2007, Wang]; Itgb4 [Cui2007, Wang]; Khdrbs1 [HPRD, SPIKE, Wang; PMID 9045636, 17145710]; Krt18 [Cui2007, Wang]; Lair1 [BioGRID, HINT, HPRD, InnateDB, IntAct, Lit-BM-17, SPIKE; PMID 15703304, 10660620, 10764762, 11160222, 11171044, 11328818, 10903717, 9285412, 16189514]; Myh9 [Adhesome, HPRD; PMID 12705885]; Notch1 [Cui2007, Wang]; Pias2 [Cui2007, Wang]; Pik3r2 [NetPath, Wang; PMID 9065461]; Pilra [HPRD, InnateDB, Lit-BM-17, MPPI, NetPath, SPIKE, Wang; PMID 10660620, 10903717, 9632768, 11171044, 11328818, 11812650, 17145710]; Pip5k1c [Adhesome, Wang; PMID 15849189]; Pirb [BioGRID, HPRD, InnateDB; PMID 9531263, 9842885, 12163025]; Ptpn11 [Adhesome, Cui2007, HPRD, Wang; PMID 11812650, 8541543]; Sos1 [Adhesome, HPRD; PMID 8632004]; Spata2 [HPRD, KEGG; PMID 11160222]; Sstr2 [HPRD, SPIKE; PMID 11920268, 9305905, 16189514]; Tfg [DOMINO, HPRD, SPIKE; PMID 15557341]; Tgfbr1 [Cui2007, Wang]; Tgfbr2 [Cui2007, Wang]; Tnfrsf1a [HPRD, SPIKE; PMID 11786908, 16189514]; Traf6 [HPRD, NetPath; PMID 14500659]
Binding partners, no direction known: Usp6nl [Cui2007, Wang]